Organism: Streptomyces kanamyceticus. Proteins placed by automatic annotation (unreviewed entries).

Other members. Genes: shc (CP970_04385, A0A5J6G3R3)

Pathway: hopanoid biosynthesis (secondary metabolite biosynthesis) in Streptomyces kanamyceticus.
